Organism: Arabidopsis thaliana
Source: PlantRegMap
Method: promoter scan with the factor's binding motif, no further support

Genes with the motif in their promoter (679):
AT1G62030, AT1G50760, AT1G18382, ARF2, AT2G17060, AT2G27280, AT1G30690, PBP1, AT1G80910, BXL1, AT5G22210, AT1G02620, AT3G62200, alpha-ADR, AT1G14820, psbD, AT2G03230, AT4G13630, MGT1, AT1G13380, AT1G56418, AT4G13572, AT1G69910, AT1G74545, AT5G59020,
HTA13, AT1G05740, AT2G18810, AT1G59570, LpxC4, YSL7, AT3G20270, AT2G36290, AT4G19180, AT1G66070, AT2G20590, AT1G52350, DL1, AT5G10190, AT1G29640, AT3G13440, ICK3, AT1G75740, AT5G51880, XTH14, PPAN, AT3G24518, AT1G47610, NAC080, AT1G09645,
PRA1.A3, SGA2, AT1G56950, NRPB8B, AT5G66900, AT5G44894, AT2G09990, AT2G02890, MSI2, AT3G62270, AT3G29630, bHLH104, SPL13A, AT3G59415, AT2G36835, AT5G01200, AT5G62960, DAZ2, AT1G38131, AT3G21900, AT4G32140, AT1G20740, AT3G46770, AT3G47140, CYP705A21,
AT5G47540, AT5G37270, AT1G23560, AT2G14290, AT3G06990, AT2G22180, AT1G57180, AT1G51210, ERF13, AT5G47455, AT4G04680, AT1G57370, UKL4, FLD, AT5G65274, RABE1e, AT5G66540, GLYI8, AT5G41605, AT1G57090, GGPS3, AT1G19600, AT5G59700, AT2G31050, CYP71B16,
AtVEX1, SFR6, AT5G56810, AT4G17765, TPPB, AT3G54570, SPK1, BMY3, AT5G08540, AT5G64250, TTN10, AT4G01260, DBP1, AT5G59450, AT1G35255, AGL56, ndhF, AT5G49448, AT1G47730, AT2G39670, AT5G11980, Hsp70-15, AT5G67410, AT3G59910, SPI,
AT5G35690, AT3G10240, AT4G32350, AT1G27520, AT3G11810, AT3G11405, PERK3, AT5G50780, AT1G51520, AT5G41060, AT1G10020, AT5G57210, AT3G07115, AT2G05370, CYCD7;1, AT3G11290, AT4G32460, AT3G02960, NUDX27, AT5G49220, AT1G54450, APD2, GLR2.8, AT1G56940, AT2G41190,
TUB7, DUR, CYCA3;2, AT1G30660, NET1D, AT1G29730, AT5G46150, BRH1, AT4G14780, AT5G56880, ARI13, AT3G05600, UBP21, AT2G33720, AT3G10770, AT3G16230, AT5G39840, AT5G38640, AT3G02530, BUBR1, AT3G28310, AT3G25810, AT3G20200, AT3G09690, MEMB11,
AT2G24990, AT1G20280, DML2, AT5G16590, AT4G13575, CHX14, GH9B10, PAP18, AT2G41445, REM22, AT1G75570, AT3G05602, AT3G26560, AT1G76000, AT5G43210, AT3G26870, AT5G62770, AT1G56770, AT2G37110, AT1G28590, RALFL2, AT4G34400, AT3G59230, AT1G57360, AT2G33435,
MEE44, bZIP1, AT2G17972, DiT2.2, AT5G58030, NUDT7, AT1G63820, AT3G06340, AT1G02160, AT5G01660, CYP735A2, ECIP1, AT1G14950, AT5G12850, AT2G16460, AT1G21530, AT3G52920, AT3G12430, AT2G38995, AT3G51870, AT4G26460, AT3G21120, AT1G24390, ALMT9, AT1G50930,
AT5G36722, FUG1, AT4G13690, AT2G37530, AT4G02005, AT1G78890, CHX18, NADP-ME2, AT4G39753, SP1L2, AT4G14620, AT1G19060, AT4G13918, AT2G01275, CID12, AT5G25580, AT2G06960, NRP1, KAC1, AT5G20440, CAP1, AT4G13360, AT4G17085, LpxC5, AT4G19010,
AT2G47780, CDS4, AT3G59350, AT1G56760, AT1G49900, AT1G77060, AT1G49840, AT3G33530, AT4G17660, AT5G18700, AT1G22520, AT3G31900, LCR11, AT2G09838, RMI1, AT1G05030, CIL, CPSF73-I, AT1G56242, AT5G65000, AT3G10780, EXPA9, AT2G46200, emb2731, AT1G48170,
AT1G55650, LpxC1, UNE15, AT1G64300, AT4G15160, AT3G23680, AT5G28824, CHX24, AT5G37310, HR1, AT1G21960, AT4G09150, AT3G20700, DEG9, AT3G53430, AT1G15757, AT2G17990, AT3G51760, AT2G17320, AT2G34150, AT2G48000, AT5G06210, TPS5, AT1G57150, AT5G05510,
AT4G35070, AT1G50780, UBP19, SUO, NRPE7, SNX1, VPS15, AT2G43110, AT5G39480, SIB1, AT5G57535, AT1G32140, AT3G03040, AT5G18710, AT3G15380, AT1G49475, FAF3, bHLH115, SKOR, AT1G56970, AT4G01595, AT3G49410, AT5G05520, CDR1, AT5G37230,
CYTC-1, AT1G33265, AT1G57420, AT1G01840, RABA1c, AT1G64700, AT1G54790, AT1G70220, ATBCAT-5, AT1G74360, IAA11, AT3G42940, AGL53, eIF6B, IDN2, AT1G78110, AT3G49925, AT1G57330, CPSUFE, AT5G04045, AT1G07990, AT1G57160, CPK16, CYP71B19, AT3G12190,
AT3G10610, AT2G22070, AT5G35200, ATX1, AT5G49280, AT2G38250, AT1G56730, PIRL1, AT1G57210, AT3G20260, EX2, AT3G46904, AT5G06440, AT3G44784, AT3G52470, CIPK5, SEC8, DOR, AT3G28440, MIR845a, AT1G33830, AT2G33660, NAC090, AT1G07175, AT3G18280,
AT1G56740, AT5G05650, LOS4, AT2G24550, AT3G27100, AT1G45545, AT3G11880, AT3G61111, AT2G18860, FIP1[V], SK4, AT3G22710, PLE, LINC4, CDKB2;2, AT5G26710, AT2G44210, AT1G52315, BOP2, PBL1, AT1G02260, AT2G46493, PGSIP7, AT5G64980, AT5G18490,
AT3G29050, AT1G57070, AT1G57430, AT5G19210, RTE1, AT1G26580, PSK2, AT5G64430, AT1G11020, DSEL, FT1, AT1G57220, AT5G06330, DEL1, NRPD1A, AT2G07764, AT1G45165, OLEO4, AT5G40190, AT2G15270, NHL3, MPK7, UPL5, AT5G25970, AT5G28000,
SCL30, AT1G61480, AT3G25090, AT1G27150, AT5G52070, AT4G08800, AT1G20810, AT1G48610, AT4G25790, NAC048, AT1G57060, AT5G37910, SNAP33, AT5G36810, RLP57, AT1G57310, AT5G40470, AT3G04545, MSH2, PHV, OEP7, AT1G77580, AT1G56980, XBAT34, AT5G18260,
AT5G08110, ILP1, AT4G17250, FH6, SOB5, MIR853, AT5G49470, AT5G41560, AT1G57835, GSTU22, AT5G50801, AT4G24590, ST2B, ZTL, AT3G54290, RTFL19, AT2G34238, AT5G55860, AT5G12240, AT5G62260, AT1G56030, EIR1, AT3G23685, AT2G41040, AT5G65520,
AT1G06060, WIH3, PYL7, AT1G60230, AT5G25240, AT1G12775, SLD2, AT3G11350, CESA9, AT1G08590, MYB22, AT1G49850, AOX1A, HSFC1, AT4G37830, AT3G03240, AT2G38970, AT1G43005, AT4G15056, RHS8, CYP98A9, AT1G13607, ABCB12, DFC, AT3G14910,
AT1G23000, AT3G44690, AT3G23930, AT1G18745, GL3, AT5G45190, AT2G39170, GSL09, HEB2, AT5G50910, AT3G09440, AT5G46530, MNS2, AT5G01740, LACS9, AUG4, AT1G54730, AT4G39900, AT2G30540, AT4G37550, AT3G01660, AT4G30097, AT4G08967, AT1G49170, AT3G48185,
AT3G54500, AUG2, B160, AT5G42370, ATG8H, AT1G06050, AT5G05365, NAP1;3, AGL39, AT3G53010, NADP-ME3, AT3G58450, ERD2, AT2G24395, CYP705A12, AT2G45126, AT2G07739, EIF2 GAMMA, DREB19, EMB3105, AT2G27930, PUR7, AT4G25890, TBL36, AT1G63830,
AT1G20750, AT5G20100, CIPK17, FBD1, LCR58, AT4G12710, AT1G74630, AT1G47390, AT5G01460, AT2G20320, LpxK, MT2B, AT3G26235, AT5G38700, AT1G04810, TIP, NRB4, AT3G12880, AT2G10557, EM1, AT5G45745, AT1G22610, AT1G61020, AT1G47810, emb1138,
AT3G46610, AT5G28850, EXO70H7, SAT32, AT1G57100, GSL8, AT5G28465, AGL65, AT2G33360, PPa2, AT2G16750, PLDALPHA1, AT1G69790, ALE1, AT1G68820, AT1G20760, MPK2, AT1G72070, AT3G09000, G18E, AT4G23380, SPL13B, EMB3120, AT1G45160, VAMP721,
MYB12, AT2G24230, AT5G61120, TOR1, AT3G43230, AT5G12890, AT4G11910, JLO, AT1G34040, AT4G30100, AT3G02820, PPD1, ATMG00720, AT5G19510, AT5G11910, GDU4, COPT3, AT1G57340, AT1G14630, AT2G09970, MAPKKK20, AT4G10810, AT1G11010, AT1G75810, ABCB11,
AT4G10815, AT5G65005, CAM4, MUM2, AT2G41920, MYB78, AT2G37520, CRCK2, AT4G14622, RLK902, AT5G25040, GulLO7, AT3G28530, AT1G78882, AT1G54420, AT3G24610, RAB18, AT1G27290, AT1G78880, AT1G57190, AT1G57300, SBE2.2, AT2G15830, AT1G16850, AT1G62840,
AT5G67040, AT3G16700, AT3G60690, AACT1, AT2G42860, GF14 PHI, AT5G64816, PUP11, EMB1135, AT5G24190, AT2G36550, SPX3, SKP2A, AT4G11550, VAR3, UBP15, MIR171b, AT2G28410, SNL2, RPK1, RKF3, AT4G10140, AT1G20800, AT3G53440, HAP13,
AT5G25330, CCR1, CMT2, APG8A

Regulon: AT5G63260 targets
Family: C3H
Product: Zinc finger C-x8-C-x5-C-x3-H type family protein
